# Novobiocin biosynthesis - Brevundimonas naejangsanensis
KEGG pathway bne00401
Organism: Brevundimonas naejangsanensis (Prokaryotes > Bacteria > Alphaproteobacteria > Brevundimonas)
The steps and any description are KEGG's general ones. This genome's genes are matched to them by orthology.
Class: Metabolism > Biosynthesis of other secondary metabolites

[Reactions]
- L-Tyrosine <=> 3-(4-Hydroxyphenyl)pyruvate. L-Tyrosine + 2-Oxoglutarate <=> 3-(4-Hydroxyphenyl)pyruvate + L-Glutamate (R00734, EC 2.6.1.1, 2.6.1.9). Catalysed by aspartate aminotransferase: DA69_06390, DA69_03400; histidinol-phosphate aminotransferase: DA69_13630.
- Prephenate => 3-(4-Hydroxyphenyl)pyruvate. Prephenate + NAD+ <=> 3-(4-Hydroxyphenyl)pyruvate + CO2 + NADH + H+ (R01728, EC 1.3.1.12). Catalysed by prephenate dehydrogenase: DA69_09220.
